Trehalose biosynthesis in Mycolicibacterium celeriflavum

Class: Glycan biosynthesis. Proteins placed by automatic annotation (unreviewed entries).

Member: trehalose-phosphatase (EC 3.1.3.12). Genes: otsB (MCEL_37670, A0A1X0BSF5)
  alpha,alpha-trehalose 6-phosphate + H2O = alpha,alpha-trehalose + phosphate [RHEA:23420]
Other members. Genes: treZ (MCEL_10510, A0A1X0BMM8)
